Organism: Beta vulgaris subsp. vulgaris
Source: SugarbeetCyc enzyme list, placed on PMN pathways by enzyme name (computationally predicted pathway/genome database)

Steps:
1. citrate + coenzyme A + ATP => oxaloacetate + acetyl-CoA + phosphate + ADP (EC 2.3.3.8)
   enzyme: ATP-citrate synthase, encoded by BV8_193090_KARY, BV3_054240_RHTJ, BV3_059870_DCOH, BV6_148560_JGGH

Genes (4): BV8_193090_KARY, BV3_054240_RHTJ, BV3_059870_DCOH, BV6_148560_JGGH

This is the pathway acetyl-CoA biosynthesis III (from citrate)

Identifier: PWY-5172
Pathway class: Acetyl-CoA Biosynthesis
Part of: superpathway of acetyl-CoA biosynthesis
Evidence in the reference record: computational

Summary (from the reference record of this pathway):
Acetyl-CoA is a central metabolite that plays important roles in many aspects of metabolism. In plants, like in animals, mitochondrial acetyl-CoA feeds into the TCA cycle for the generation of energy and reducing power. In the plastid, acetyl-CoA serves as a substrate for de novo fatty acid biosynthesis. In the plant cell cytosol, acetyl-CoA, its derivative malonyl-CoA to be precise, is a precursor for the synthesis of very long chain fatty acids and many secondary metabolites including flavonoids and terpenoids. The distinct pools of acetyl-CoA are generated via different biosynthetic routes in plants. The mitochondrial and plastid acetyl-CoA pools are derived from pyruvate by pyruvate dehydrogenase complex (see pathway pyruvate decarboxylation to acetyl CoA), whereas, the cytosolic pool is derived from citrate and ATP, catalyzed by ATP-citrate lyase. Besides plants, the pathway for acetyl-CoA biosynthesis from cirate, illustrated here, also occurs in vertebrates. In vertebrates, de novo fatty acid biosynthesis and cholesterol genesis are cytosolic processes. The acetyl-CoA synthesized from citrate in the cytosol feeds into these processes.
